MapMan bin: Solute transport > primary active transport > ABC superfamily > ABC1 family > subfamily ABCB transporter
Species: Erigeron canadensis
Database: MapMan bin assignment (PLAZA 5.0)
Identifier: 24.1.3.1.1
Parent bin: Solute transport > primary active transport > ABC superfamily > ABC1 family

Genes assigned to this bin (35):
- ECA232G0015
- ECA232G1914
- ECA232G3091
- ECA232G3845
- ECA232G4121
- ECA232G4238
- ECA232G4511
- ECA233G0466
- ECA233G1111
- ECA233G1375
- ECA233G4008
- ECA233G5842
- ECA236G1475
- ECA236G2683
- ECA238G0513
- ECA238G1129
- ECA238G1368
- ECA238G1581
- ECA238G2224
- ECA238G2887
- ECA238G4160
- ECA238G4220
- ECA240G0939
- ECA240G3375
- ECA246G3884
- ECA247G1558
- ECA247G1604
- ECA247G1694
- ECA247G3422
- ECA247G3429
- ECA247G3641
- ECA248G0232
- ECA248G2583
- ECA248G3519
- ECA248G3626
